Dimethylallyl diphosphate biosynthesis in Jatropha curcas

Class: Isoprenoid biosynthesis. Proteins placed by automatic annotation (unreviewed entries).

Other members. Genes: E2CXI9, JCGZ_18028 (A0A067K3N5), A0A077ES50
